A KEGG organism pathway
Organism: Ezakiella coagulans (Prokaryotes > Bacteria > other Bacillota > Ezakiella)
The steps and any description are KEGG's general ones. This genome's genes are matched to them by orthology.

## Reaction sequence 1
1. Phosphatidate => CDP-diacylglycerol. CTP + Phosphatidate <=> Diphosphate + CDP-diacylglycerol (R01799, EC 2.7.7.41). Catalysed by phosphatidate cytidylyltransferase: M1R54_00155.
2. CDP-diacylglycerol => Phosphatidylserine. CDP-diacylglycerol + L-Serine <=> CMP + Phosphatidylserine (R01800, EC 2.7.8.8). Catalysed by CDP-diacylglycerol---serine O-phosphatidyltransferase: pssA (M1R54_02520).
3. Phosphatidylserine => Phosphatidylethanolamine. Phosphatidylserine <=> Phosphatidylethanolamine + CO2 (R02055, EC 4.1.1.65). Catalysed by phosphatidylserine decarboxylase: M1R54_02525.

## Further reactions
- 1,2-Diacyl-sn-glycerol => Phosphatidate. ATP + 1,2-Diacyl-sn-glycerol <=> ADP + Phosphatidate (R02240, EC 2.7.1.107). Catalysed by diacylglycerol kinase (ATP): M1R54_01020; diacylglycerol kinase (ATP): M1R54_07140.
- sn-Glycero-3-phosphocholine => sn-Glycerol 3-phosphate + Choline. sn-Glycero-3-phosphocholine + H2O <=> Choline + sn-Glycerol 3-phosphate (R01030, EC 3.1.4.46). Catalysed by glycerophosphoryl diester phosphodiesterase: M1R54_06920.
- sn-Glycerol 3-phosphate <=> Glycerone phosphate. sn-Glycerol 3-phosphate + NAD+ <=> Glycerone phosphate + NADH + H+ (R00842, EC 1.1.1.94). Catalysed by glycerol-3-phosphate dehydrogenase (NAD(P)+): M1R54_08915.
- 1-Acyl-sn-glycerol 3-phosphate => Phosphatidate. Phosphatidate + CoA <=> 1-Acyl-sn-glycerol 3-phosphate + Acyl-CoA (R02241, EC 2.3.1.51). Catalysed by 1-acyl-sn-glycerol-3-phosphate acyltransferase: M1R54_00540.
- sn-Glycerol 3-phosphate <=> Glycerone phosphate. sn-Glycerol 3-phosphate + NADP+ <=> Glycerone phosphate + NADPH + H+ (R00844, EC 1.1.1.94). Catalysed by glycerol-3-phosphate dehydrogenase (NAD(P)+): M1R54_08915.
- sn-Glycerol 3-phosphate => 1-Acyl-sn-glycerol 3-phosphate. Acyl phosphate + sn-Glycerol 3-phosphate <=> 1-Acyl-sn-glycerol 3-phosphate + Orthophosphate (R12241, EC 2.3.1.275). Catalysed by acyl phosphate:glycerol-3-phosphate acyltransferase: plsY (M1R54_08910).
- sn-Glycero-3-phosphoethanolamine => Ethanolamine + sn-Glycerol 3-phosphate. sn-Glycero-3-phosphoethanolamine + H2O <=> Ethanolamine + sn-Glycerol 3-phosphate (R01470, EC 3.1.4.46). Catalysed by glycerophosphoryl diester phosphodiesterase: M1R54_06920.
- CDP-diacylglycerol => Phosphatidylglycerophosphate. CDP-diacylglycerol + sn-Glycerol 3-phosphate <=> CMP + Phosphatidylglycerophosphate (R01801, EC 2.7.8.5). Catalysed by CDP-diacylglycerol---glycerol-3-phosphate 3-phosphatidyltransferase: pgsA (M1R54_00465).
- Phosphatidylglycerol => Cardiolipin. 2 Phosphatidylglycerol <=> Cardiolipin + Glycerol (R07390, EC 2.7.8.-). Catalysed by cardiolipin synthase A/B: cls (M1R54_05615), cls (M1R54_08255).

This pathway is Glycerophospholipid metabolism - Ezakiella coagulans.
KEGG pathway ecou00564
Class: Metabolism > Lipid metabolism

## Modules complete in this genome
- Phosphatidylethanolamine (PE) biosynthesis, PA => PS => PE (M00093)
